L-proline degradation into L-glutamate in Zosterops borbonicus

Class: Amino-acid degradation. Proteins placed by automatic annotation (unreviewed entries).

Sub-pathway: L-glutamate from L-proline
Step 2 of 2: L-glutamate gamma-semialdehyde dehydrogenase (EC 1.2.1.88). Genes: HGM15179_001880 (A0A8K1GWY9)
  L-glutamate 5-semialdehyde + NAD(+) + H2O = L-glutamate + NADH + 2 H(+) [RHEA:30235]
